Organism: Ceratophyllum demersum
Source: MapMan bin assignment (PLAZA 5.0)

SKP1-CUL1-FBX (SCF) E3 ligase (72):
CDE01G0396, CDE01G0442, CDE02G0238, CDE02G1132, CDE02G1334, CDE02G1396, CDE02G1850, CDE02G1946, CDE02G2946, CDE02G3409, CDE02G3486, CDE02G3607, CDE02G3796, CDE02G3993, CDE02G4096, CDE02G4271, CDE02G4505, CDE02G4725, CDE02G4787, CDE03G0043, CDE04G0104, CDE04G0535, CDE04G0865, CDE04G0906, CDE04G1158,
CDE04G1188, CDE04G1199, CDE04G1245, CDE04G1349, CDE04G1396, CDE04G1656, CDE04G1792, CDE04G2146, CDE04G2626, CDE04G2757, CDE04G2857, CDE04G3371, CDE05G0024, CDE05G0350, CDE05G0353, CDE05G0476, CDE05G0478, CDE05G0926, CDE05G1207, CDE05G1906, CDE05G2333, CDE05G2584, CDE05G2727, CDE05G2836, CDE05G3170,
CDE05G3417, CDE05G3419, CDE06G0297, CDE06G0547, CDE06G0941, CDE06G0950, CDE06G1780, CDE06G2031, CDE06G2049, CDE07G0303, CDE08G0103, CDE08G0346, CDE08G1419, CDE09G1334, CDE10G0097, CDE10G0416, CDE10G0620, CDE11G0270, CDE11G1073, CDE12G0231, CDE12G0820, CDE12G0962

CUL3-BTB E3 ligase (37):
CDE01G0040, CDE01G0701, CDE01G0800, CDE02G0271, CDE02G1310, CDE02G1998, CDE02G3222, CDE02G3908, CDE02G4075, CDE03G0402, CDE04G1602, CDE04G2521, CDE04G3549, CDE05G0349, CDE05G0447, CDE05G0996, CDE05G1176, CDE05G1349, CDE05G3125, CDE05G3361, CDE06G0183, CDE06G0482, CDE07G0044, CDE07G0081, CDE07G1546,
CDE07G1563, CDE08G1068, CDE09G0758, CDE10G0065, CDE10G0408, CDE10G0929, CDE10G0964, CDE10G0996, CDE10G1194, CDE11G1213, CDE12G0448, CDE12G0452

CUL4-DDB1 E3 ligase (20):
CDE01G0431, CDE02G0751, CDE02G1529, CDE02G2529, CDE02G3451, CDE02G3832, CDE02G4032, CDE03G0300, CDE03G0436, CDE04G2061, CDE04G2778, CDE04G3331, CDE07G0412, CDE07G0527, CDE08G0075, CDE09G0215, CDE09G0807, CDE10G0373, CDE10G1141, CDE11G0182

MapMan bin: Protein homeostasis > ubiquitin-proteasome system > ubiquitin-fold protein conjugation > Cullin-based ubiquitylation complexes
Identifier: 19.2.2.8
Parent bin: Protein homeostasis > ubiquitin-proteasome system > ubiquitin-fold protein conjugation
Child terms with annotated genes: Protein homeostasis > ubiquitin-proteasome system > ubiquitin-fold protein conjugation > Cullin-based ubiquitylation complexes > SKP1-CUL1-FBX (SCF) E3 ubiquitin ligase complexes (72); Protein homeostasis > ubiquitin-proteasome system > ubiquitin-fold protein conjugation > Cullin-based ubiquitylation complexes > CUL3-BTB E3 ubiquitin ligase complexes (37); Protein homeostasis > ubiquitin-proteasome system > ubiquitin-fold protein conjugation > Cullin-based ubiquitylation complexes > CUL4-DDB1 E3 ubiquitin ligase complexes (20)
